Aromatic Acid Breakdown in Roseobacter litoralis Och 149
Subsystem of EMBL GEMs Roseobacter litoralis Och 149, a genome-scale metabolic model of Roseobacter litoralis Och 149. It holds 3 reactions and 4 genes.
The model file names no subsystems; reactions are grouped by the subsystem or pathway that their identifiers have in BiGG, VMH, KEGG or MetaCyc, so a group may be only a fragment of its pathway.

1. HPA permease
   H+ [periplasm] + 3 Hydroxyphenylacetic acid [periplasm] => H+ [cytosol] + 3 Hydroxyphenylacetic acid [cytosol]
   Genes: WP_013962858.1

2. HPA monooxygenase, EC 1.14.14.9
   H+ + NADH + O2 + 3 Hydroxyphenylacetic acid => H2O + NAD+ + 3-4-Dihydroxyphenylacetate  (cytosol)
   Genes: WP_013960819.1 and WP_013960821.1

3. Phenylacetic acid transport via outer membrane porin
   Phenylacetic acid [extracellular space] <=> Phenylacetic acid [periplasm]
   Genes: WP_044025140.1